Organism: Candidatus Paraburkholderia kirkii UZHbot1. Proteins placed by automatic annotation (unreviewed entries).

Sub-pathway: L-serine from 3-phospho-D-glycerate
Step 2 of 3: phosphoserine transaminase (EC 2.6.1.52). Genes: serC (BKIR_c7_1491, G4MGY6)
  O-phospho-L-serine + 2-oxoglutarate = 3-phosphooxypyruvate + L-glutamate [RHEA:14329]
  4-(phosphooxy)-L-threonine + 2-oxoglutarate = (R)-3-hydroxy-2-oxo-4-phosphooxybutanoate + L-glutamate [RHEA:16573]
Step 3 of 3: phosphoserine phosphatase (EC 3.1.3.3). Genes: BKIR_c11_4460 (G4M3I0)
  O-phospho-D-serine + H2O = D-serine + phosphate [RHEA:24873]
  O-phospho-L-serine + H2O = L-serine + phosphate [RHEA:21208]

Pathway: L-serine biosynthesis (amino-acid biosynthesis) in Candidatus Paraburkholderia kirkii UZHbot1.
